Glutathione metabolism - Corynebacterium urogenitale
KEGG pathway cuo00480
Organism: Corynebacterium urogenitale (Prokaryotes > Bacteria > Actinomycetota > Corynebacterium)
Genes are placed on KEGG's reference pathway by orthology. The organism may not use every step.
Class: Metabolism > Metabolism of other amino acids

Reactions:
- L-Glutamate => gamma-L-Glutamyl-L-cysteine. ATP + L-Glutamate + L-Cysteine <=> ADP + Orthophosphate + gamma-L-Glutamyl-L-cysteine (R00894, EC 6.3.2.2). Catalysed by glutamate---cysteine ligase / carboxylate-amine ligase: ybdK1 (CUROG_01640).
- 5-Oxoproline => L-Glutamate. ATP + 5-Oxoproline + 2 H2O <=> ADP + Orthophosphate + L-Glutamate (R00251, EC 3.5.2.9). Catalysed by 5-oxoprolinase (ATP-hydrolysing) subunit A: CUROG_02255.
- Glutathione => Cys-Gly + L-Glutamate. Glutathione + H2O <=> Cys-Gly + L-Glutamate (R00494, EC 3.4.19.13). Catalysed by gamma-glutamyltranspeptidase / glutathione hydrolase: ggt (CUROG_09870).
- Cys-Gly => Glycine + L-Cysteine. Cys-Gly + H2O <=> L-Cysteine + Glycine (R00899, EC 3.4.11.1, 3.4.11.2). Catalysed by leucyl aminopeptidase: pepA1 (CUROG_03655), pepA2 (CUROG_06985); aminopeptidase N: pepN1 (CUROG_02915).
- Glutathione + L-Amino acid => (5-L-Glutamyl)-L-amino acid + Cys-Gly. Glutathione + L-Amino acid <=> Cys-Gly + (5-L-Glutamyl)-L-amino acid (R01262, EC 2.3.2.2). Catalysed by gamma-glutamyltranspeptidase / glutathione hydrolase: ggt.
- R-S-Glutathione => R-S-Cysteinylglycine + L-Glutamate. R-S-Glutathione + H2O <=> R-S-Cysteinylglycine + L-Glutamate (R03916, EC 2.3.2.2). Catalysed by gamma-glutamyltranspeptidase / glutathione hydrolase: ggt.
- R-S-Cysteinylglycine => S-Substituted L-cysteine + Glycine. R-S-Cysteinylglycine + H2O <=> S-Substituted L-cysteine + Glycine (R04951, EC 3.4.11.1, 3.4.11.2). Catalysed by leucyl aminopeptidase: pepA1, pepA2; aminopeptidase N: pepN1.
- NADP+ => NADPH. Isocitrate + NADP+ <=> 2-Oxoglutarate + CO2 + NADPH + H+ (R00267, EC 1.1.1.42). Catalysed by isocitrate dehydrogenase: icd (CUROG_08355).
- NADP+ => NADPH. 6-Phospho-D-gluconate + NADP+ <=> D-Ribulose 5-phosphate + CO2 + NADPH + H+ (R01528, EC 1.1.1.44). Catalysed by 6-phosphogluconate dehydrogenase: gndA (CUROG_04665).
- NADP+ => NADPH. beta-D-Glucose 6-phosphate + NADP+ <=> D-Glucono-1,5-lactone 6-phosphate + NADPH + H+ (R02736, EC 1.1.1.363, 1.1.1.49). Catalysed by glucose-6-phosphate 1-dehydrogenase: zwf (CUROG_05055).
